# Protein homeostasis > protein quality control > cytosolic  Hsp70 chaperone system > Hsp40 ATPase-stimulating co-chaperone activities > DnaJ type-III molecular co-chaperone activities

Organism: Solanum tuberosum
Source: MapMan bin assignment (Mercator4 v7, UniTato)

Protein homeostasis > protein quality control > cytosolic  Hsp70 chaperone system > Hsp40 ATPase-stimulating co-chaperone activities > DnaJ type-III molecular co-chaperone activities > molecular co-chaperone *(DjC24/33) (1):
Soltu.DM.10G028380

Protein homeostasis > protein quality control > cytosolic  Hsp70 chaperone system > Hsp40 ATPase-stimulating co-chaperone activities > DnaJ type-III molecular co-chaperone activities > molecular co-chaperone *(DjC31/32) (4):
Soltu.DM.09G023780 Soltu.DM.05G004810 Soltu.DM.03G037350 Soltu.DM.01G039980

Protein homeostasis > protein quality control > cytosolic  Hsp70 chaperone system > Hsp40 ATPase-stimulating co-chaperone activities > DnaJ type-III molecular co-chaperone activities > molecular co-chaperone *(DjC36/56) (2):
Soltu.DM.03G020480, Soltu.DM.04G030720

Protein homeostasis > protein quality control > cytosolic  Hsp70 chaperone system > Hsp40 ATPase-stimulating co-chaperone activities > DnaJ type-III molecular co-chaperone activities > molecular co-chaperone *(DjC37) (5):
- Soltu.DM.01G030070
- Sotub04g023650
- Soltu.DM.04G031200
- Soltu.DM.04G010050
- Soltu.DM.03G026730

Protein homeostasis > protein quality control > cytosolic  Hsp70 chaperone system > Hsp40 ATPase-stimulating co-chaperone activities > DnaJ type-III molecular co-chaperone activities > molecular co-chaperone *(DjC38) (2):
- Soltu.DM.01G021780
- Soltu.DM.12G001420

Protein homeostasis > protein quality control > cytosolic  Hsp70 chaperone system > Hsp40 ATPase-stimulating co-chaperone activities > DnaJ type-III molecular co-chaperone activities > molecular co-chaperone *(DjC39/40) (1):
- Soltu.DM.07G028240

Protein homeostasis > protein quality control > cytosolic  Hsp70 chaperone system > Hsp40 ATPase-stimulating co-chaperone activities > DnaJ type-III molecular co-chaperone activities > molecular co-chaperone *(DjC43/44) (5):
Soltu.DM.01G014580, Soltu.DM.05G017600, Soltu.DM.03G024160, Soltu.DM.03G022750, Soltu.DM.07G015710

Protein homeostasis > protein quality control > cytosolic  Hsp70 chaperone system > Hsp40 ATPase-stimulating co-chaperone activities > DnaJ type-III molecular co-chaperone activities > molecular co-chaperone *(DjC45/46/47) (6):
- Soltu.DM.01G022770
- Soltu.DM.01G022780
- Soltu.DM.01G037700
- Soltu.DM.01G037770
- Soltu.DM.07G011240
- Soltu.DM.07G011250

Protein homeostasis > protein quality control > cytosolic  Hsp70 chaperone system > Hsp40 ATPase-stimulating co-chaperone activities > DnaJ type-III molecular co-chaperone activities > molecular co-chaperone *(DjC52) (1):
- Soltu.DM.08G003660

Protein homeostasis > protein quality control > cytosolic  Hsp70 chaperone system > Hsp40 ATPase-stimulating co-chaperone activities > DnaJ type-III molecular co-chaperone activities > molecular co-chaperone *(DjC67) (2):
- Soltu.DM.11G011400
- Soltu.DM.01G003950

Protein homeostasis > protein quality control > cytosolic  Hsp70 chaperone system > Hsp40 ATPase-stimulating co-chaperone activities > DnaJ type-III molecular co-chaperone activities > molecular co-chaperone *(CRRJ) (1):
Soltu.DM.12G007280

Protein homeostasis > protein quality control > cytosolic  Hsp70 chaperone system > Hsp40 ATPase-stimulating co-chaperone activities > DnaJ type-III molecular co-chaperone activities > molecular co-chaperone *(DjC79) (1):
- Soltu.DM.10G029530

Protein homeostasis > protein quality control > cytosolic  Hsp70 chaperone system > Hsp40 ATPase-stimulating co-chaperone activities > DnaJ type-III molecular co-chaperone activities > molecular co-chaperone *(DjC80) (1):
Soltu.DM.10G026150

19 > 1 > 5 > 2 > 3 > 14 (1):
Soltu.DM.02G007650

Protein homeostasis > protein quality control > cytosolic  Hsp70 chaperone system > Hsp40 ATPase-stimulating co-chaperone activities > DnaJ type-III molecular co-chaperone activities > molecular co-chaperone *(DjC84) (1):
- Soltu.DM.06G000360

Protein homeostasis > protein quality control > cytosolic  Hsp70 chaperone system > Hsp40 ATPase-stimulating co-chaperone activities > DnaJ type-III molecular co-chaperone activities > molecular co-chaperone *(DjC86) (1):
Soltu.DM.02G001450

Protein homeostasis > protein quality control > cytosolic  Hsp70 chaperone system > Hsp40 ATPase-stimulating co-chaperone activities > DnaJ type-III molecular co-chaperone activities > molecular co-chaperone *(DjC87) (1):
Soltu.DM.07G021080

Protein homeostasis > protein quality control > cytosolic  Hsp70 chaperone system > Hsp40 ATPase-stimulating co-chaperone activities > DnaJ type-III molecular co-chaperone activities > molecular co-chaperone *(BIL2) (3):
- PGSC0003DMG400019954
- Soltu.DM.11G008880
- Soltu.DM.03G009920

Protein homeostasis > protein quality control > cytosolic  Hsp70 chaperone system > Hsp40 ATPase-stimulating co-chaperone activities > DnaJ type-III molecular co-chaperone activities > molecular co-chaperone *(DjC90) (1):
Soltu.DM.04G025290

Protein homeostasis > protein quality control > cytosolic  Hsp70 chaperone system > Hsp40 ATPase-stimulating co-chaperone activities > DnaJ type-III molecular co-chaperone activities > molecular co-chaperone *(DjC93) (1):
- Soltu.DM.01G038980

Protein homeostasis > protein quality control > cytosolic  Hsp70 chaperone system > Hsp40 ATPase-stimulating co-chaperone activities > DnaJ type-III molecular co-chaperone activities > molecular co-chaperone *(DjC94) (1):
Soltu.DM.01G020370

Identifier: 19.1.5.2.3
Parent bin: Protein homeostasis > protein quality control > cytosolic  Hsp70 chaperone system > Hsp40 ATPase-stimulating co-chaperone activities
Child terms with annotated genes: Protein homeostasis > protein quality control > cytosolic  Hsp70 chaperone system > Hsp40 ATPase-stimulating co-chaperone activities > DnaJ type-III molecular co-chaperone activities > molecular co-chaperone *(DjC24/33) (1); Protein homeostasis > protein quality control > cytosolic  Hsp70 chaperone system > Hsp40 ATPase-stimulating co-chaperone activities > DnaJ type-III molecular co-chaperone activities > molecular co-chaperone *(DjC31/32) (4); Protein homeostasis > protein quality control > cytosolic  Hsp70 chaperone system > Hsp40 ATPase-stimulating co-chaperone activities > DnaJ type-III molecular co-chaperone activities > molecular co-chaperone *(DjC36/56) (2); Protein homeostasis > protein quality control > cytosolic  Hsp70 chaperone system > Hsp40 ATPase-stimulating co-chaperone activities > DnaJ type-III molecular co-chaperone activities > molecular co-chaperone *(DjC37) (5); Protein homeostasis > protein quality control > cytosolic  Hsp70 chaperone system > Hsp40 ATPase-stimulating co-chaperone activities > DnaJ type-III molecular co-chaperone activities > molecular co-chaperone *(DjC38) (2); Protein homeostasis > protein quality control > cytosolic  Hsp70 chaperone system > Hsp40 ATPase-stimulating co-chaperone activities > DnaJ type-III molecular co-chaperone activities > molecular co-chaperone *(DjC39/40) (1); Protein homeostasis > protein quality control > cytosolic  Hsp70 chaperone system > Hsp40 ATPase-stimulating co-chaperone activities > DnaJ type-III molecular co-chaperone activities > molecular co-chaperone *(DjC43/44) (5); Protein homeostasis > protein quality control > cytosolic  Hsp70 chaperone system > Hsp40 ATPase-stimulating co-chaperone activities > DnaJ type-III molecular co-chaperone activities > molecular co-chaperone *(DjC45/46/47) (6); Protein homeostasis > protein quality control > cytosolic  Hsp70 chaperone system > Hsp40 ATPase-stimulating co-chaperone activities > DnaJ type-III molecular co-chaperone activities > molecular co-chaperone *(DjC52) (1); Protein homeostasis > protein quality control > cytosolic  Hsp70 chaperone system > Hsp40 ATPase-stimulating co-chaperone activities > DnaJ type-III molecular co-chaperone activities > molecular co-chaperone *(DjC67) (2); Protein homeostasis > protein quality control > cytosolic  Hsp70 chaperone system > Hsp40 ATPase-stimulating co-chaperone activities > DnaJ type-III molecular co-chaperone activities > molecular co-chaperone *(CRRJ) (1); Protein homeostasis > protein quality control > cytosolic  Hsp70 chaperone system > Hsp40 ATPase-stimulating co-chaperone activities > DnaJ type-III molecular co-chaperone activities > molecular co-chaperone *(DjC79) (1); Protein homeostasis > protein quality control > cytosolic  Hsp70 chaperone system > Hsp40 ATPase-stimulating co-chaperone activities > DnaJ type-III molecular co-chaperone activities > molecular co-chaperone *(DjC80) (1); 19 > 1 > 5 > 2 > 3 > 14 (1); Protein homeostasis > protein quality control > cytosolic  Hsp70 chaperone system > Hsp40 ATPase-stimulating co-chaperone activities > DnaJ type-III molecular co-chaperone activities > molecular co-chaperone *(DjC84) (1); Protein homeostasis > protein quality control > cytosolic  Hsp70 chaperone system > Hsp40 ATPase-stimulating co-chaperone activities > DnaJ type-III molecular co-chaperone activities > molecular co-chaperone *(DjC86) (1); Protein homeostasis > protein quality control > cytosolic  Hsp70 chaperone system > Hsp40 ATPase-stimulating co-chaperone activities > DnaJ type-III molecular co-chaperone activities > molecular co-chaperone *(DjC87) (1); Protein homeostasis > protein quality control > cytosolic  Hsp70 chaperone system > Hsp40 ATPase-stimulating co-chaperone activities > DnaJ type-III molecular co-chaperone activities > molecular co-chaperone *(BIL2) (3); Protein homeostasis > protein quality control > cytosolic  Hsp70 chaperone system > Hsp40 ATPase-stimulating co-chaperone activities > DnaJ type-III molecular co-chaperone activities > molecular co-chaperone *(DjC90) (1); Protein homeostasis > protein quality control > cytosolic  Hsp70 chaperone system > Hsp40 ATPase-stimulating co-chaperone activities > DnaJ type-III molecular co-chaperone activities > molecular co-chaperone *(DjC93) (1); Protein homeostasis > protein quality control > cytosolic  Hsp70 chaperone system > Hsp40 ATPase-stimulating co-chaperone activities > DnaJ type-III molecular co-chaperone activities > molecular co-chaperone *(DjC94) (1)
